MapMan bin: Multi-process regulation > phosphatidylinositol and inositol phosphate system > biosynthesis > phosphatidylinositol kinase activities > phosphatidylinositol 4-phosphate 5-kinase (PIP5K)
Species: Citrus clementina
Database: MapMan bin assignment (PLAZA 5.0)
Identifier: 27.5.1.4.3
Parent bin: Multi-process regulation > phosphatidylinositol and inositol phosphate system > biosynthesis > phosphatidylinositol kinase activities

Genes assigned to this bin (6):
- LOC18033361 (phosphatidylinositol 4-phosphate 5-kinase 4)
- LOC18037309 (phosphatidylinositol 4-phosphate 5-kinase 2)
- LOC18039098 (phosphatidylinositol 4-phosphate 5-kinase 9)
- LOC18041745 (phosphatidylinositol 4-phosphate 5-kinase 1)
- LOC18042014 (phosphatidylinositol 4-phosphate 5-kinase 6)
- LOC18042642 (phosphatidylinositol 4-phosphate 5-kinase 8)
